# Cyanoamino acid metabolism - Streptomyces albus
KEGG pathway sals00460
Organism: Streptomyces albus (Prokaryotes > Bacteria > Actinomycetota > Streptomyces)
The steps and any description are KEGG's general ones. This genome's genes are matched to them by orthology.
Class: Metabolism > Metabolism of other amino acids

## Reactions
alpha-Aminopropiononitrile => Alanine. alpha-Aminopropiononitrile + 2 H2O <=> Alanine + Ammonia (R03542, EC 3.5.5.1). Catalysed by nitrilase: SLNWT_4233.
gamma-Amino-gamma-cyanobutanoate => Glutamate. gamma-Amino-gamma-cyanobutanoate + 2 H2O <=> Glutamate + Ammonia (R01887, EC 3.5.5.1). Catalysed by nitrilase: SLNWT_4233.
3-Cyano-L-alanine => gamma-Glutamyl-beta-cyanoalanine. 3-Cyano-L-alanine + L-Glutamate <=> gamma-Glutamyl-beta-cyanoalanine + H2O (R03970, EC 2.3.2.2). Catalysed by gamma-glutamyltranspeptidase / glutathione hydrolase: SLNWT_0506.
3-Aminopropiononitrile => gamma-Glutamyl-beta-aminopropiononitrile. 3-Aminopropiononitrile + L-Glutamate <=> gamma-Glutamyl-beta-aminopropiononitrile + H2O (R03971, EC 2.3.2.2). Catalysed by gamma-glutamyltranspeptidase / glutathione hydrolase: SLNWT_0506.
Dhurrin => (S)-4-Hydroxymandelonitrile. Dhurrin + H2O <=> (S)-4-Hydroxymandelonitrile + beta-D-Glucose (R10035, EC 3.2.1.21). Catalysed by beta-glucosidase: SLNWT_0893, SLNWT_0993, SLNWT_4991; beta-glucosidase: SLNWT_0483, SLNWT_2038, SLNWT_6639.
Glycine <=> L-Serine. 5,10-Methylenetetrahydrofolate + Glycine + H2O <=> Tetrahydrofolate + L-Serine (R00945, EC 2.1.2.1). Catalysed by glycine hydroxymethyltransferase: SLNWT_1481, SLNWT_1786, SLNWT_1931.
Prunasin => Mandelonitrile. Prunasin + H2O <=> Mandelonitrile + D-Glucose (R02558, EC 3.2.1.21). Catalysed by beta-glucosidase: SLNWT_0893, SLNWT_0993, SLNWT_4991; beta-glucosidase: SLNWT_0483, SLNWT_2038, SLNWT_6639.
Amygdalin => Prunasin. Prunasin + D-Glucose <=> Amygdalin + H2O (R02985, EC 3.2.1.21). Catalysed by beta-glucosidase: SLNWT_0893, SLNWT_0993, SLNWT_4991; beta-glucosidase: SLNWT_0483, SLNWT_2038, SLNWT_6639.
Lotaustralin => (2R)-2-Hydroxy-2-methylbutanenitrile. Lotaustralin + H2O <=> (2R)-2-Hydroxy-2-methylbutanenitrile + beta-D-Glucose (R10039, EC 3.2.1.21). Catalysed by beta-glucosidase: SLNWT_0893, SLNWT_0993, SLNWT_4991; beta-glucosidase: SLNWT_0483, SLNWT_2038, SLNWT_6639.
Linamarin => Acetone cyanohydrin. Linamarin + H2O <=> Acetone cyanohydrin + beta-D-Glucose (R10040, EC 3.2.1.21). Catalysed by beta-glucosidase: SLNWT_0893, SLNWT_0993, SLNWT_4991; beta-glucosidase: SLNWT_0483, SLNWT_2038, SLNWT_6639.

## Compounds on the reference map, across all species
Ammonia; Glycine; L-Aspartate; L-Serine; L-Phenylalanine; L-Tyrosine; L-Cysteine; L-Asparagine; L-Valine; Glutamate; L-Isoleucine; Formamide; Mandelonitrile; Prunasin; Hydrogen cyanide; Alanine; Linamarin; 3-Cyano-L-alanine; Acetone cyanohydrin; N-Hydroxy-L-tyrosine; (E)-2-Methylpropanal oxime; (S)-4-Hydroxymandelonitrile; (E)-4-Hydroxyphenylacetaldoxime; Dhurrin; 3-Aminopropiononitrile; gamma-Glutamyl-beta-cyanoalanine; alpha-Aminopropiononitrile; gamma-Amino-gamma-cyanobutanoate; gamma-Glutamyl-beta-aminopropiononitrile; Amygdalin; Lotaustralin; N,N-Dihydroxy-L-tyrosine; Phenylacetonitrile; (Z)-Phenylacetaldehyde oxime; (2R)-2-Hydroxy-2-methylbutanenitrile; (E)-2-Methylbutanal oxime; N-Hydroxy-L-phenylalanine; (E)-Phenylacetaldoxime; N,N-Dihydroxy-L-phenylalanine; N-Hydroxy-L-isoleucine; N,N-Dihydroxy-L-isoleucine; (Z)-2-Methylbutanal oxime; N-Hydroxy-L-valine; N,N-Dihydroxy-L-valine; (Z)-2-Methylpropanal oxime

## Related pathways
Alanine, aspartate and glutamate metabolism; Glycine, serine and threonine metabolism; Cysteine and methionine metabolism; Valine, leucine and isoleucine biosynthesis; Tyrosine metabolism; Phenylalanine metabolism; beta-Alanine metabolism; Selenocompound metabolism; D-Amino acid metabolism; Glutathione metabolism; Nitrogen metabolism
